proteasome-associated autoinflammatory syndrome
Mus musculus, Rat Genome Database disease ontology annotations

An autoinflammatory disease that is characterized by early onset, dermatitis, dysregulation of the immune response and variable features of recurrent fever, joint contractures, lipodystrophy, hepatosplenomegaly, anemia and calcifications.

Identifier: DOID:0060913
Synonyms: proteasome-associated autoinflammatory syndromes; PROTEOSOME-ASSOCIATED AUTOINFLAMMATORY SYNDROME
Parent terms: is a autoinflammatory disease; is a lipodystrophy; is a Hereditary Autoinflammatory Diseases
Child terms with annotated genes: proteasome-associated autoinflammatory syndrome 1 (3); proteosome-associated autoinflammatory syndrome 2 (1); proteosome-associated autoinflammatory syndrome 4 (1); proteosome-associated autoinflammatory syndrome 3 (1); proteosome-associated autoinflammatory syndrome 5 (1); PROTEASOME-ASSOCIATED AUTOINFLAMMATORY SYNDROME 6 (1)
Evidence codes: ISO sequence orthology

Genes annotated directly (1):
- Psmb8 (proteasome (prosome, macropain) subunit, beta type 8 (large multifunctional peptidase 7)): ISO from ClinVar PMID:16199547

Further genes annotated to more specific terms (6):
- Psmg2 (proteasome (prosome, macropain) assembly chaperone 2)
- Psmb10 (proteasome (prosome, macropain) subunit, beta type 10)
- Pomp (proteasome maturation protein)
- Psma3 (proteasome subunit alpha 3)
- Psmb9 (proteasome (prosome, macropain) subunit, beta type 9 (large multifunctional peptidase 2))
- Psmb4 (proteasome (prosome, macropain) subunit, beta type 4)
